Protein modification > S-nitrosylation > S-nitrosoglutathione reductase (GSNOR)
Gossypium hirsutum, MapMan bin assignment (PLAZA 5.0)

Identifier: 18.7.1
Parent bin: Protein modification > S-nitrosylation

Genes assigned to this bin (4):
Gohir.A07G153400, Gohir.A07G203300, Gohir.D07G159500, Gohir.D07G209500
